Alanine and aspartate metabolism in Aeromonas bestiarum
Subsystem of Aeromonas_bestiarum_S9_bc9_testmultiplegenomes (TheMEMOLab/SalmonMicrobialGenomeAtlas_SMGA), a genome-scale metabolic model of Aeromonas bestiarum. It holds 12 reactions and 20 genes.

- L-alanine + H2O + NAD+ ⇌ H+ + NADH + Ammonium + Pyruvate in the cytosol. Alanine dehydrogenase (EC 1.4.1.1), encoded by Aeromonas_bestiarum_S9_bc9__testmultiplegenomes.RAST.CDS.3457 or Aeromonas_bestiarum_S9_bc9__testmultiplegenomes.RAST.CDS.1041.
- 2-methyl-3-oxopropanoate + L-alanine ⇌ (S)-3-aminoisobutyric acid + Pyruvate in the cytosol. ala-L[c]:3-oxopropanoate aminotransferase, encoded by Aeromonas_bestiarum_S9_bc9__testmultiplegenomes.RAST.CDS.3460 or Aeromonas_bestiarum_S9_bc9__testmultiplegenomes.RAST.CDS.3809.
- L-alanine ⇌ D-alanine in the cytosol. Alanine Racemase (EC 5.1.1.1), encoded by (Aeromonas_bestiarum_S9_bc9__testmultiplegenomes.RAST.CDS.2650 or Aeromonas_bestiarum_S9_bc9__testmultiplegenomes.RAST.CDS.1691) or Aeromonas_bestiarum_S9_bc9__testmultiplegenomes.RAST.CDS.4386.
- 2 D-alanine + ATP → ADP + D-Alanyl-D-alanine + H+ + phosphate in the cytosol. D-alanine--D-alanine ligase (EC 6.3.2.4), encoded by Aeromonas_bestiarum_S9_bc9__testmultiplegenomes.RAST.CDS.1218.
- D-aspartate ⇌ L-aspartate in the cytosol. aspartase racemase (EC 5.1.1.13), encoded by Aeromonas_bestiarum_S9_bc9__testmultiplegenomes.RAST.CDS.4386.
- L-aspartate + ATP + L-citrulline → AMP + N(omega)-(L-Arginino)succinate + H+ + Diphosphate in the cytosol. Argininosuccinate Synthase (EC 6.3.4.5), encoded by Aeromonas_bestiarum_S9_bc9__testmultiplegenomes.RAST.CDS.3081.
- N(omega)-(L-Arginino)succinate ⇌ L-arginine + Fumarate in the cytosol. Argininosuccinate Lyase (EC 4.3.2.1), encoded by Aeromonas_bestiarum_S9_bc9__testmultiplegenomes.RAST.CDS.3079.
- L-aspartate + ATP + L-glutamine + H2O → AMP + L-asparagine + L-glutamate + H+ + Diphosphate in the cytosol. Asparagine Synthase (Glutamine-Hydrolysing) (EC 6.3.5.4), encoded by Aeromonas_bestiarum_S9_bc9__testmultiplegenomes.RAST.CDS.894.
- L-asparagine + H2O → L-aspartate + Ammonium in the cytosol. L-Asparagine Amidohydrolase / Cyanoamino Acid Metabolism / Nitrogen Metabolism Ec:3.5.1.1 Ec:3.5.1.38, encoded by Aeromonas_bestiarum_S9_bc9__testmultiplegenomes.RAST.CDS.121 or Aeromonas_bestiarum_S9_bc9__testmultiplegenomes.RAST.CDS.4165.
- L-aspartate + ATP + Ammonium → AMP + L-asparagine + H+ + Diphosphate in the cytosol. asparagine synthetase (EC 6.3.1.1, 6.3.5.4), encoded by Aeromonas_bestiarum_S9_bc9__testmultiplegenomes.RAST.CDS.3888.
- L-aspartate → Fumarate + Ammonium in the cytosol. L-aspartase (EC 4.3.1.1), encoded by Aeromonas_bestiarum_S9_bc9__testmultiplegenomes.RAST.CDS.2808.
- 2-Oxoglutarate + L-aspartate ⇌ L-glutamate + Oxaloacetate in the cytosol. Aspartate Transaminase (EC 2.6.1.1), encoded by Aeromonas_bestiarum_S9_bc9__testmultiplegenomes.RAST.CDS.10 or Aeromonas_bestiarum_S9_bc9__testmultiplegenomes.RAST.CDS.3052 or (Aeromonas_bestiarum_S9_bc9__testmultiplegenomes.RAST.CDS.702 or Aeromonas_bestiarum_S9_bc9__testmultiplegenomes.RAST.CDS.3092 or Aeromonas_bestiarum_S9_bc9__testmultiplegenomes.RAST.CDS.4382).